Pyridoxine 5'-phosphate biosynthesis in Asticcacaulis excentricus CB 48

Class: Cofactor biosynthesis. Proteins placed by automatic annotation (unreviewed entries).

Sub-pathway: pyridoxine 5'-phosphate from D-erythrose 4-phosphate
Step 4 of 5: 4-hydroxythreonine-4-phosphate dehydrogenase (EC 1.1.1.262). Genes: pdxA (Astex_3032, E8RT47)
  4-(phosphooxy)-L-threonine + NAD(+) = 3-amino-2-oxopropyl phosphate + CO2 + NADH [RHEA:32275]
Step 5 of 5: pyridoxine 5'-phosphate synthase (EC 2.6.99.2). Genes: pdxJ (Astex_2964, E8RSY0)
  3-amino-2-oxopropyl phosphate + 1-deoxy-D-xylulose 5-phosphate = pyridoxine 5'-phosphate + phosphate + 2 H2O + H(+) [RHEA:15265]
